Organism: Azospirillum ramasamyi. Proteins placed by automatic annotation (unreviewed entries).

Sub-pathway: (S)-dihydroorotate from bicarbonate
Step 1 of 3: carbamoyl-phosphate synthase (glutamine-hydrolyzing) (EC 6.3.5.5); glutaminase (EC 3.5.1.2). Genes: carA (DM194_03390, A0A2U9S1G7)
  hydrogencarbonate + L-glutamine + 2 ATP + H2O = carbamoyl phosphate + L-glutamate + 2 ADP + phosphate + 2 H(+) [RHEA:18633]
  L-glutamine + H2O = L-glutamate + NH4(+) [RHEA:15889]
Step 1 of 3: carbamoyl-phosphate synthase (glutamine-hydrolyzing) (EC 6.3.5.5); carbamoyl-phosphate synthase (ammonia) (EC 6.3.4.16). Genes: carB (DM194_00295, A0A2U9S1M8)
  hydrogencarbonate + L-glutamine + 2 ATP + H2O = carbamoyl phosphate + L-glutamate + 2 ADP + phosphate + 2 H(+) [RHEA:18633]
  hydrogencarbonate + NH4(+) + 2 ATP = carbamoyl phosphate + 2 ADP + phosphate + 2 H(+) [RHEA:18029]
Step 2 of 3: aspartate carbamoyltransferase (EC 2.1.3.2). Genes: pyrB (DM194_04930, A0A2U9S6V6)
  carbamoyl phosphate + L-aspartate = N-carbamoyl-L-aspartate + phosphate + H(+) [RHEA:20013]
Step 3 of 3: dihydroorotase (EC 3.5.2.3). Genes: pyrC (DM194_04935, A0A2U9S7R0), pyrC (DM194_07485, A0A2U9S841)
  (S)-dihydroorotate + H2O = N-carbamoyl-L-aspartate + H(+) [RHEA:24296]

Sub-pathway: orotate from (S)-dihydroorotate (quinone route)
Step 1 of 1: dihydroorotate dehydrogenase (quinone) (EC 1.3.5.2). Genes: pyrD (DM194_09650, A0A2U9S4J5)
  (S)-dihydroorotate + a quinone = orotate + a quinol [RHEA:30187]

Sub-pathway: UMP from orotate
Step 1 of 2: orotate phosphoribosyltransferase (EC 2.4.2.10). Genes: pyrE (DM194_02270, A0A2U9S0R0)
  orotidine 5'-phosphate + diphosphate = orotate + 5-phospho-alpha-D-ribose 1-diphosphate [RHEA:10380]
Step 2 of 2: orotidine-5'-phosphate decarboxylase (EC 4.1.1.23). Genes: pyrF (DM194_10415, A0A2U9S5K5)
  orotidine 5'-phosphate + H(+) = UMP + CO2 [RHEA:11596]

Pathway: UMP biosynthesis via de novo pathway (pyrimidine metabolism) in Azospirillum ramasamyi.
